Gut microbiome atlas model msp_0829: genome-scale metabolic model of Lachnoclostridium sp. UBA2905 (metagenomic species pangenome msp_0829)
An automatically built model of a metagenomic species pangenome from the Human Gut Microbiome Atlas. It has no gene rules.

The model has 1343 reactions, 1279 metabolites and 0 genes. Metabolites by compartment: cytosol 1135, boundary 143, extracellularC 1.
The model file names no subsystems; reactions are grouped by the subsystem or pathway that their identifiers have in BiGG, VMH, KEGG or MetaCyc, so a group may be only a fragment of its pathway.

Subsystems (reactions, genes):
- Reactions with no subsystem: 364, 0
- Transport: 154, 0
- Exchange and demand reactions: 133, 0
- Purine metabolism: 70, 0
- Pyrimidine metabolism: 43, 0
- Fatty acid biosynthesis: 37, 0
- Cysteine and methionine metabolism: 22, 0
- Galactose metabolism: 21, 0
- Glycolysis / Gluconeogenesis: 18, 0
- Arginine and proline metabolism: 18, 0
- Phenylalanine, tyrosine and tryptophan biosynthesis: 18, 0
- Aminoacyl-tRNA biosynthesis: 17, 0
- Nicotinate and nicotinamide metabolism: 16, 0
- Terpenoid backbone biosynthesis: 16, 0
- Glycine, serine and threonine metabolism: 15, 0
- One carbon pool by folate: 14, 0
- Starch and sucrose metabolism: 13, 0
- Porphyrin and chlorophyll metabolism: 13, 0
- Alanine, aspartate and glutamate metabolism: 13, 0
- Folate biosynthesis: 13, 0
- Pyruvate metabolism: 12, 0
- Lysine biosynthesis: 12, 0
- Glutathione metabolism: 12, 0
- Pentose phosphate pathway: 12, 0
- Pantothenate and CoA biosynthesis: 11, 0
- Propanoate metabolism: 11, 0
- Pentose and glucuronate interconversions: 11, 0
- Drug metabolism - other enzymes: 11, 0
- Valine, leucine and isoleucine biosynthesis: 10, 0
- Butanoate metabolism: 10, 0
- Peptidoglycan biosynthesis: 10, 0
- Riboflavin metabolism: 9, 0
- Glycerophospholipid metabolism: 9, 0
- Amino sugar and nucleotide sugar metabolism: 8, 0
- Citrate cycle (TCA cycle): 8, 0
- Thiamine metabolism: 8, 0
- Glycerolipid metabolism: 8, 0
- Histidine metabolism: 8, 0
- Streptomycin biosynthesis: 7, 0
- Glyoxylate and dicarboxylate metabolism: 6, 0
- Selenocompound metabolism: 6, 0
- Vitamin B6 metabolism: 5, 0
- Phenylalanine metabolism: 4, 0
- Sulfur metabolism: 4, 0
- Biotin metabolism: 4, 0
- Valine, leucine and isoleucine degradation: 4, 0
- Sphingolipid metabolism: 4, 0
- Cyanoamino acid metabolism: 4, 0
- Primary bile acid biosynthesis: 4, 0
- Taurine and hypotaurine metabolism: 3, 0
- D-Glutamine and D-glutamate metabolism: 3, 0
- Carbon fixation in photosynthetic organisms: 3, 0
- Inositol phosphate metabolism: 3, 0
- Nitrotoluene degradation: 3, 0
- Nitrogen metabolism: 2, 0
- D-Alanine metabolism: 2, 0
- Lysine degradation: 2, 0
- beta-Alanine metabolism: 2, 0
- Methane metabolism: 2, 0
- Fructose and mannose metabolism: 2, 0
- Tyrosine metabolism: 2, 0
- Phenylpropanoid biosynthesis: 2, 0
- Naphthalene degradation: 2, 0
- adenosylcobalamin biosynthesis II (aerobic): 2, 0
- tetrahydropteridine recycling: 2, 0
- Fatty Acid Degradation: 2, 0
- Lipoic acid metabolism: 2, 0
- Chloroalkane and chloroalkene degradation: 2, 0
- (aminomethyl)phosphonate degradation: 1, 0
- superoxide radicals degradation: 1, 0
- glucose and glucose-1-phosphate degradation: 1, 0
- superpathway of chorismate metabolism: 1, 0
- S-methyl-5-thio-alpha-D-ribose 1-phosphate degradation II: 1, 0
- Tryptophan metabolism: 1, 0
- Ubiquinone and other terpenoid-quinone biosynthesis: 1, 0
- beta-alanine biosynthesis II: 1, 0
- Synthesis and degradation of ketone bodies: 1, 0
- succinoglycan biosynthesis: 1, 0
- sedoheptulose bisphosphate bypass: 1, 0
- L-lysine biosynthesis I: 1, 0
- superpathway of seleno-compound metabolism: 1, 0
- arachidonate metabolites biosynthesis: 1, 0
- D-Arginine and D-ornithine metabolism: 1, 0
- Lipopolysaccharide biosynthesis: 1, 0
- lactose degradation II: 1, 0
- Caprolactam degradation: 1, 0
- Chlorocyclohexane and chlorobenzene degradation: 1, 0
- Styrene degradation: 1, 0
- poly(ribitol phosphate) wall teichoic acid biosynthesis I (B. subtilis): 1, 0
- Biosynthesis of ansamycins: 1, 0
- long-chain fatty acid activation: 1, 0
- S-adenosyl-L-methionine cycle I: 1, 0
- Ether lipid metabolism: 1, 0
- Glycosphingolipid biosynthesis - ganglio series: 1, 0
- UREA CYCLE: 1, 0
- vancomycin resistance I: 1, 0
- Ascorbate and aldarate metabolism: 1, 0
- Biosynthesis of unsaturated fatty acids: 1, 0
- Aminobenzoate degradation: 1, 0
- superpathway of fatty acid biosynthesis II (plant): 1, 0
- superpathway of methylglyoxal degradation: 1, 0
- superpathway of phospholipid biosynthesis I (bacteria): 1, 0
- Flavone and flavonol biosynthesis: 1, 0
- Arachidonic acid metabolism: 1, 0
- sulfide oxidation III (persulfide dioxygenase): 1, 0
- ketogluconate metabolism: 1, 0
- ATP biosynthesis: 1, 0
- L-leucine degradation I: 1, 0

Biomass reaction Biomass_Bacteria: 54.613 H2O + 59.98 ATP + 0.001787 NAD + 4.5e-05 NADH + 0.000335 NADPH + 0.000112 NADP + 0.000168 CoA + 0.01128 NH3 + 0.000223 FAD + 0.000223 Pyridoxal phosphate + 0.000223 S-Adenosyl-L-methionine + 0.000279 Acetyl-CoA + 0.2557 L-Glutamate + 0.000223 Heme + 0.003008 Mn2+ + 0.5953 Glycine + 0.003008 Zn2+ + 0.4991 L-Alanine + 0.2091 GTP + 0.3334 L-Lysine + 0.2342 L-Aspartate + 0.000223 GSH + 0.00376 Sulfate + 0.2874 L-Arginine + 0.1298 CTP + 0.2557 L-Glutamine + 0.2097 L-Serine + 0.000223 TPP + 0.003008 Cu2+ + 0.1493 L-Methionine + 0.1401 UTP + 0.004512 Ca2+ + 0.05523 L-Tryptophan + 0.18 L-Phenylalanine + 0.134 L-Tyrosine + 3.1e-05 Malonyl-CoA + 9.8e-05 Succinyl-CoA + 0.08899 L-Cysteine + 0.000223 Tetrahydrofolate + 0.004512 Cl- + 0.4378 L-Leucine + 0.02481 dATP + 0.03327 Putrescine + 0.0921 L-Histidine + 0.000223 5-10-Methylenetetrahydrofolate + 0.2148 L-Proline + 0.2342 L-Asparagine + 0.003008 Co2+ + 0.4119 L-Valine + 0.2465 L-Threonine + 0.000223 10-Formyltetrahydrofolate + 0.000223 Chorismate + 0.000223 Riboflavin + 0.02561 dGTP + 0.007519 Mg + 0.006744 Spermidine + 0.2823 L-Isoleucine + 0.000223 5-Methyltetrahydrofolate + 0.02561 dCTP + 0.02481 TTP + 0.000223 Siroheme + 5.5e-05 Bactoprenyl diphosphate + 0.006767 Fe2+ + 0.006767 fe3 + 0.001345 two linked disacharide tripeptide murein units (uncrosslinked, middle of chain) + 0.000605 two disacharide linked murein units, tripeptide crosslinked tetrapeptide (A2pm->D-ala) (middle of chain) + 0.005381 two linked disacharide tetrapeptide murein units (uncrosslinked, middle of chain) + 0.005448 two disacharide linked murein units, tetrapeptide corsslinked tetrapeptide (A2pm->D-ala) (middle of chain) + 0.000673 three disacharide linked murein units (tetrapeptide crosslinked tetrapeptide (A2pm->D-ala) & tetrapeptide corsslinked tetrapeptide (A2pm->D-ala)) (middle of chain) => 59.81 ADP + 58.8062 Phosphate + 0.7498 PPi + 59.81 H+ + Biomass